Serratia nevei K-E0300

Carbohydrate-active enzymes of this genome, by CAZy family (locus or protein name [GenBank protein]).
Taxonomy ID: 2703794
Lineage: cellular organisms; Bacteria; Pseudomonadati; Pseudomonadota; Gammaproteobacteria; Enterobacterales; Yersiniaceae; Serratia
Glycoside Hydrolases (GH) in 45 proteins; GlycosylTransferases (GT) in 49 proteins; Carbohydrate Esterases (CE) in 2 proteins; Auxiliary Activitys (AA) in 2 proteins; Carbohydrate-Binding Modules (CBM) in 13 proteins

GH1
  ACSJL3_002569 [XYK17043.1]
  ACSJL3_000102 [XYK14768.1]
  ACSJL3_000836 [XYK15442.1]
GH2
  ACSJL3_003302 [XYK12970.1]
  ACSJL3_002049 (EbgA) [XYK16557.1]
GH3
  ACSJL3_001996 (NagZ) [XYK16513.1]
  ACSJL3_001435 (BglX) [XYK15988.1]
  ACSJL3_002356 [XYK16842.1]
GH4
  ACSJL3_004783 [XYK14329.1]
GH8
  ACSJL3_000125 (BcsZ) [XYK14788.1]
GH13
  ACSJL3_001458 (AmyA) [XYK16009.1]
  ACSJL3_000465 (TreC) [XYK15095.1]
  ACSJL3_000015 [XYK14689.1]
GH18
  ACSJL3_000112 [XYK14776.1]
  ACSJL3_002813 [XYK12510.1]
GH18+CBM12
  ACSJL3_001270 [XYK15837.1]
GH18+CBM5
  ACSJL3_003710 [XYK13340.1]
GH20
  ACSJL3_001279 [XYK15846.1]
  ACSJL3_000469 [XYK15099.1]
GH23
  ACSJL3_004601 [XYK14164.1]
  ACSJL3_004341 (MltC) [XYK13925.1]
  ACSJL3_004430 [XYK14002.1]
  ACSJL3_002215 [XYK16713.1]
  ACSJL3_000685 (SltY) [XYK15298.1]
  ACSJL3_001191 [XYK15768.1]
GH23+CBM50+CBM50
  ACSJL3_000882 (MltD) [XYK15477.1]
GH24
  ACSJL3_005008 [XYK14538.1]
  ACSJL3_003514 [XYK13165.1]
  ACSJL3_000862 [XYK15463.1]
GH31
  ACSJL3_003824 [XYK13448.1]
GH32
  ACSJL3_002159 [XYK16662.1]
  ACSJL3_004419 [XYK17244.1]
GH63
  ACSJL3_002046 (YgjK) [XYK16554.1]
GH73
  ACSJL3_003053 (FlgJ) [XYK12742.1]
GH77
  ACSJL3_004827 (MalQ) [XYK14373.1]
GH102
  ACSJL3_004071 (MltA) [XYK13677.1]
GH103
  ACSJL3_002841 [XYK12538.1]
  ACSJL3_003628 (MltB) [XYK13273.1]
GH123
  ACSJL3_002641 [XYK12351.1]
GH186
  ACSJL3_001938 [XYK16455.1]
GHnc
  ACSJL3_003147 [XYK12827.1]
  ACSJL3_005239 [XYK17312.1]
GT1
  ACSJL3_000716 [XYK17091.1]
GT2
  ACSJL3_005057 [XYK14585.1]
  ACSJL3_002238 (ArnC) [XYK16734.1]
  ACSJL3_002027 [XYK16536.1]
  ACSJL3_002900 [XYK12592.1]
  ACSJL3_002967 [XYK12657.1]
  ACSJL3_001939 (MdoH) [XYK16456.1]
  ACSJL3_001683 [XYK16218.1]
  ACSJL3_002965 [XYK12655.1]
  ACSJL3_000123 (BcsA) [XYK14786.1]
  ACSJL3_005049 [XYK14577.1]
GT4
  ACSJL3_005053 [XYK14581.1]
  ACSJL3_005054 [XYK14582.1]
  ACSJL3_001663 [XYK16199.1]
  ACSJL3_001666 [XYK16202.1]
  ACSJL3_005047 [XYK14575.1]
  ACSJL3_002966 [XYK12656.1]
  ACSJL3_001670 [XYK16206.1]
GT5
  ACSJL3_004843 (GlgA) [XYK14387.1]
GT9
  ACSJL3_005050 [XYK14578.1]
  ACSJL3_005046 (RfaC) [XYK14574.1]
  ACSJL3_005055 [XYK14583.1]
  ACSJL3_005045 (RfaF) [XYK14573.1]
  ACSJL3_005052 (RfaQ) [XYK14580.1]
  ACSJL3_003280 [XYK12950.1]
GT19
  ACSJL3_004036 (LpxB) [XYK13643.1]
GT20
  ACSJL3_000548 (fragment) [XYK15170.1]
GT26
  ACSJL3_000147 (WecG) [XYK14810.1]
GT28
  ACSJL3_000767 (MurG) [XYK15376.1]
GT30
  ACSJL3_005056 (WaaA) [XYK14584.1]
GT35
  ACSJL3_004828 (MalP) [XYK14374.1]
  ACSJL3_004842 (GlgP) [XYK14386.1]
GT51
  ACSJL3_004056 (PbpC) [XYK13662.1]
  ACSJL3_004258 (MrcB) [XYK13848.1]
  ACSJL3_004513 (MtgA) [XYK14079.1]
  ACSJL3_004805 (MrcA) [XYK14351.1]
GT56
  ACSJL3_000145 [XYK14808.1]
GT73
  ACSJL3_003282 [XYK12952.1]
GT83
  ACSJL3_002241 (ArnT) [XYK16736.1]
GT99+GT102+GT103
  ACSJL3_001686 [XYK16220.1]
GT119
  ACSJL3_001240 (MrdB) [XYK15814.1]
  ACSJL3_000766 (FtsW) [XYK15375.1]
GT120
  ACSJL3_000146 (WzyE) [XYK14809.1]
GT121
  ACSJL3_003281 [XYK12951.1]
  ACSJL3_004576 [XYK14140.1]
  ACSJL3_005048 [XYK14576.1]
GT125
  ACSJL3_002968 [XYK12658.1]
CE9
  ACSJL3_001273 (NagA) [XYK15840.1]
CE11
  ACSJL3_000773 (LpxC) [XYK15382.1]
AA10
  ACSJL3_003712 [XYK13342.1]
AA10+CBM73
  ACSJL3_001109 (GbpA) [XYK15690.1]
CBM5
  ACSJL3_003716 [XYK13346.1]
CBM34+GH13
  ACSJL3_001037 (MalZ) [XYK15624.1]
CBM48+GH13
  ACSJL3_004845 (GlgX) [XYK14389.1]
  ACSJL3_004846 (GlgB) [XYK14390.1]
CBM50
  ACSJL3_002860 (MepM) [XYK12556.1]
  ACSJL3_000827 (NlpD) [XYK15433.1]
  ACSJL3_002931 (LysM) [XYK12622.1]
  ACSJL3_004141 (ActS) [XYK13740.1]
CBM50+CBM50
  ACSJL3_000355 (AmiB) [XYK14993.1]